# Vancomycin resistance - Vreelandella venusta MA-ZP17-13
KEGG pathway hvn01502
Organism: Vreelandella venusta MA-ZP17-13 (Prokaryotes > Bacteria > other Gammaproteobacteria > Vreelandella)
Genes are placed on KEGG's reference pathway by orthology. The organism may not use every step.
Class: Human Diseases > Drug resistance: antimicrobial

Vancomycin (VCM) is a glycopeptide antibiotic agent that inhibits the synthesis of peptidolgycan in the production of bacterial cell walls. It is active in most Gram-positive bacteria and acts by binding to the D-Ala-D-Ala C-terminus of pentapeptide, thus blocking the addition of subunits to the peptidoglycan backbone. The resistance to VCM was first described among enterococci in the late 1980s in Europe. Subsequently, vancomycin-resistant enteococci (VRE) have been observed in many countries. The genes encoding resistance are carried on plasmids that can tranfer themselves from cell to cell and on tranponsons that can jump from plamids to the chromosome. Up to now, at least six resistance operon types are characterized, namely VanA, VanB, VanC, VanD, VanE and VanG. The VanA and VanB operons are detected on plasmids or in the chromosome, whereas the rest are found in the chromosome. In addition, Streptomyces, which is non-pathogenic, non-glycopeptide-producing actinomycete, also shows high-level resistance to VCM. In Streptomyces, novel genes (vanK and vanJ) are characterized with no counterparts found in the resistance clusters of pathogenic bacteria. The expression of vancomycin resistance pathway is induced by the VanS-VanR two component system, and D-Ala-D-Lac or D-Ala-D-Ser dipsipeptides are formed in place of D-Ala-D-Ala dipeptide. Thus, VCM cannot bind to pentadepsipeptide[D-Lac] or pentadepsipeptide[D-Ser]. The D-Ala-D-Lac variation shows high levels of resistance to VCM, especially in VanA type, wheras the D-Ala-D-Ser variation shows low levels of resistance. The modified pepidoglycan can interact with cross-linking enzymes (PBPs), thus cell wall is successfully formed.

[Genes]
EI420_17870: D-alanyl-D-alanine dipeptidase [K08641; EC 3.4.13.22]
EI420_11945: D-alanine--D-alanine ligase [K01921; EC 6.3.2.4]
alr (EI420_15620): alanine racemase [K01775; EC 5.1.1.1]
EI420_11975: UDP-N-acetylmuramoyl-tripeptide--D-alanyl-D-alanine ligase [K01929; EC 6.3.2.10]
EI420_11970: phospho-N-acetylmuramoyl-pentapeptide-transferase [K01000; EC 2.7.8.13]
murG (EI420_11955): undecaprenyldiphospho-muramoylpentapeptide beta-N-acetylglucosaminyltransferase [K02563; EC 2.4.1.227]
